Organism: Fragaria vesca
Source: MapMan bin assignment (PLAZA 5.0)

Shared ATPase component (1):
FvH4_4g17400

Complex (3):
FvH4_2g01180, FvH4_3g28290, FvH4_3g30100

Complex (4):
FvH4_6g26700, FvH4_3g08620, FvH4_2g18540, FvH4_6g35710

Complex (3):
FvH4_5g15860, FvH4_2g30480, FvH4_1g25450

MapMan bin: Chromatin organisation > nucleosome remodeling > ISWI chromatin remodeling complexes
Identifier: 12.4.2
Parent bin: Chromatin organisation > nucleosome remodeling
Child terms with annotated genes: Chromatin organisation > nucleosome remodeling > ISWI chromatin remodeling complexes > shared ATPase component (CHR11/CHR17) (1); Chromatin organisation > nucleosome remodeling > ISWI chromatin remodeling complexes > ISWI-CDM complex (3); Chromatin organisation > nucleosome remodeling > ISWI chromatin remodeling complexes > ISWI-CRA complex (4); Chromatin organisation > nucleosome remodeling > ISWI chromatin remodeling complexes > ISWI-CDD complex (3)
